# Nicotinate and nicotinamide metabolism - Sphingomonas naphthae
KEGG pathway snap00760
Organism: Sphingomonas naphthae (Prokaryotes > Bacteria > Alphaproteobacteria > Sphingomonas)
Projected from a reference pathway through KEGG orthologs, so not all of it need apply to this organism.
Class: Metabolism > Metabolism of cofactors and vitamins

NAD biosynthesis, aspartate => quinolinate => NAD (module M00115, complete in this genome)
Step 1: L-Aspartate => Iminoaspartate. L-Aspartate + Oxygen <=> Iminoaspartate + Hydrogen peroxide (R00481, EC 1.4.3.16). Catalysed by L-aspartate oxidase: nadB (PQ455_17050).
Step 2: Iminoaspartate => Quinolinate. Quinolinate + 2 H2O + Orthophosphate <=> Iminoaspartate + Glycerone phosphate (R04292, EC 2.5.1.72). Catalysed by quinolinate synthase: nadA (PQ455_06095).
Step 3: Quinolinate => Nicotinate D-ribonucleotide. Nicotinate D-ribonucleotide + Diphosphate + CO2 <=> Quinolinate + 5-Phospho-alpha-D-ribose 1-diphosphate (R03348, EC 2.4.2.19). Catalysed by nicotinate-nucleotide pyrophosphorylase (carboxylating): nadC (PQ455_10705).
Step 4: Nicotinate D-ribonucleotide <=> Deamino-NAD+. ATP + Nicotinate D-ribonucleotide <=> Diphosphate + Deamino-NAD+ (R03005, EC 2.7.7.1, 2.7.7.18). Catalysed by nicotinate-nucleotide adenylyltransferase: PQ455_10670; HTH-type transcriptional regulator, transcriptional repressor of NAD biosynthesis genes: PQ455_17325.
Step 5: Deamino-NAD+ => NAD+. ATP + Deamino-NAD+ + L-Glutamine + H2O <=> AMP + Diphosphate + NAD+ + L-Glutamate (R00257, EC 6.3.5.1). Catalysed by NAD+ synthase (glutamine-hydrolysing): PQ455_13915.

Nicotinate degradation, nicotinate => fumarate (module M00622, partly present)
Step 1: Nicotinate => 6-Hydroxynicotinate. Nicotinate + H2O + 2 Ferricytochrome <=> 6-Hydroxynicotinate + 2 Ferrocytochrome + 2 H+ (R09473, EC 1.17.2.1). Catalysed by nicotinate dehydrogenase subunit A: PQ455_05100; nicotinate dehydrogenase subunit B: PQ455_05105.
Step 2: 6-Hydroxynicotinate => 2,5-Dihydroxypyridine. 6-Hydroxynicotinate + NADH + Oxygen + H+ <=> 2,5-Dihydroxypyridine + NAD+ + CO2 + H2O (R08764, EC 1.14.13.114). Catalysed by 6-hydroxynicotinate 3-monooxygenase: PQ455_05905.
Step 3: 2,5-Dihydroxypyridine => N-Formylmaleamic acid. 2,5-Dihydroxypyridine + Oxygen <=> N-Formylmaleamic acid (R09125, EC 1.13.11.9). Catalysed by 2,5-dihydroxypyridine 5,6-dioxygenase: PQ455_05085.
Step 4: N-Formylmaleamic acid => Maleamate. Reaction R09126. No gene is listed for this step.
Step 5: Maleamate => Maleic acid. Maleic acid + Ammonia <=> Maleamate + H2O (R03540, EC 3.5.1.107). Catalysed by maleamate amidohydrolase: PQ455_03700.
Step 6: Maleic acid <=> Fumarate (R01087, EC 5.2.1.1). Catalysed by maleate isomerase: PQ455_03715.

Further reactions
* Succinate semialdehyde => Succinate. Succinate semialdehyde + NAD+ + H2O <=> Succinate + NADH + H+ (R00713, EC 1.2.1.16). Catalysed by succinate-semialdehyde dehydrogenase / glutarate-semialdehyde dehydrogenase: PQ455_04650, PQ455_18655.
* Succinate semialdehyde => Succinate. Succinate semialdehyde + NADP+ + H2O <=> Succinate + NADPH + H+ (R00714, EC 1.2.1.16, 1.2.1.79). Catalysed by succinate-semialdehyde dehydrogenase / glutarate-semialdehyde dehydrogenase: PQ455_04650, PQ455_18655.
* 2-Formylglutarate => (S)-2-(Hydroxymethyl)glutarate. 2-Formylglutarate + NADH + H+ <=> (S)-2-(Hydroxymethyl)glutarate + NAD+ (R07985, EC 1.1.1.291). Catalysed by 2-hydroxymethylglutarate dehydrogenase: PQ455_08180.
* Nicotinate D-ribonucleotide => Nicotinate D-ribonucleoside. Nicotinate D-ribonucleotide + H2O <=> Nicotinate D-ribonucleoside + Orthophosphate (R03346, EC 3.1.3.5). Catalysed by 5'-nucleotidase: PQ455_03235; 5'/3'-nucleotidase: surE (PQ455_03020).
* Deamino-NAD+ => Nicotinate D-ribonucleotide. Deamino-NAD+ + H2O <=> AMP + Nicotinate D-ribonucleotide (R03004, EC 3.6.1.22, 3.6.1.9). Catalysed by NAD+ diphosphatase: nudC (PQ455_05060); nucleoside triphosphate diphosphatase: mazG (PQ455_07205).
* NAD+ => Nicotinamide D-ribonucleotide. NAD+ + H2O <=> AMP + Nicotinamide D-ribonucleotide (R00103, EC 3.6.1.22, 3.6.1.9). Catalysed by NAD+ diphosphatase: nudC; nucleoside triphosphate diphosphatase: mazG.
* Nicotinamide D-ribonucleotide <=> NAD+. ATP + Nicotinamide D-ribonucleotide <=> Diphosphate + NAD+ (R00137, EC 2.7.7.1, 2.7.7.18). Catalysed by nicotinate-nucleotide adenylyltransferase: PQ455_10670; HTH-type transcriptional regulator, transcriptional repressor of NAD biosynthesis genes: PQ455_17325.
* NAD+ => NADP+. ATP + NAD+ <=> ADP + NADP+ (R00104, EC 2.7.1.23). Catalysed by NAD+ kinase: PQ455_01690.
* NAD+ => Nicotinamide. NAD+ + Histone N6-acetyl-L-lysine + H2O <=> Nicotinamide + Histone-L-lysine + O-Acetyl-ADP-ribose + H+ (R10633, EC 2.3.1.286). Catalysed by NAD-dependent protein deacetylase/lipoamidase: PQ455_09790.
* NAD+ => Nicotinamide. NAD+ + Protein N6-acetyl-L-lysine + H2O <=> Nicotinamide + Protein lysine + O-Acetyl-ADP-ribose + H+ (R10634, EC 2.3.1.286). Catalysed by NAD-dependent protein deacetylase/lipoamidase: PQ455_09790.
* NAD+ <=> NADP+. NADPH + NAD+ + H+ <=> NADP+ + NADH + H+ (R13176, EC 7.1.1.1). Catalysed by proton-translocating NAD(P)+ transhydrogenase subunit alpha: PQ455_08575, PQ455_08585; proton-translocating NAD(P)+ transhydrogenase subunit beta: PQ455_08590.
* Nicotinamide D-ribonucleotide => Nicotinate D-ribonucleotide. Nicotinamide D-ribonucleotide + H2O <=> Nicotinate D-ribonucleotide + Ammonia (R02322, EC 3.5.1.42). Catalysed by nicotinamide-nucleotide amidase: PQ455_06550.
* Nicotinamide D-ribonucleotide => Nicotinamide-beta-riboside. Nicotinamide D-ribonucleotide + H2O <=> Nicotinamide-beta-riboside + Orthophosphate (R02323, EC 3.1.3.5). Catalysed by 5'-nucleotidase: PQ455_03235; 5'/3'-nucleotidase: surE.
* Nicotinamide-beta-riboside => Nicotinamide D-ribonucleotide. ATP + Nicotinamide-beta-riboside <=> ADP + Nicotinamide D-ribonucleotide (R02324, EC 2.7.1.22). Catalysed by HTH-type transcriptional regulator, transcriptional repressor of NAD biosynthesis genes: PQ455_17325.

Modules complete in this genome
* NAD biosynthesis, aspartate => quinolinate => NAD (M00115)
